# Fatty acid elongation - Sander vitreus (walleye)
KEGG pathway svit00062
Organism: Sander vitreus (walleye) (Eukaryotes > Animals > Fishes > other Teleostei)
Derived from the reference map by orthology, which does not show that the pathway is active here.
Only part of this genome's gene assignments is listed here.
Class: Metabolism > Lipid metabolism

Fatty acid elongation in mitochondria (module M00085, complete in this genome):
1) Acyl-CoA + Acetyl-CoA => 3-Oxoacyl-CoA. Acyl-CoA + Acetyl-CoA <=> CoA + 3-Oxoacyl-CoA (R00391, EC 2.3.1.16). Catalysed by acetyl-CoA acyltransferase 2: acaa2 (144518435).
2) 3-Oxoacyl-CoA <=> (3S)-3-Hydroxyacyl-CoA. (3S)-3-Hydroxyacyl-CoA + NAD+ <=> 3-Oxoacyl-CoA + NADH + H+ (R01778, EC 1.1.1.211, 1.1.1.35). Catalysed by 3-hydroxyacyl-CoA dehydrogenase: hadh (144525165); enoyl-CoA hydratase / long-chain 3-hydroxyacyl-CoA dehydrogenase: hadhab (144535448).
3) (3S)-3-Hydroxyacyl-CoA <=> trans-2,3-Dehydroacyl-CoA. (3S)-3-Hydroxyacyl-CoA <=> trans-2,3-Dehydroacyl-CoA + H2O (R02685, EC 4.2.1.17). Catalysed by enoyl-CoA hydratase: echs1 (144532343); enoyl-CoA hydratase / long-chain 3-hydroxyacyl-CoA dehydrogenase: hadhab.
4) trans-2,3-Dehydroacyl-CoA => Acyl-CoA. Acyl-CoA + NADP+ <=> trans-2,3-Dehydroacyl-CoA + NADPH + H+ (R07162, EC 1.3.1.38). Catalysed by mitochondrial enoyl-[acyl-carrier protein] reductase / trans-2-enoyl-CoA reductase: mecr (144519371).
5) From the substrate of step 1: Butanoyl-CoA + Acetyl-CoA => 3-Oxohexanoyl-CoA. Acetyl-CoA + Butanoyl-CoA <=> CoA + 3-Oxohexanoyl-CoA (R01177, EC 2.3.1.16). Catalysed by acetyl-CoA acyltransferase 2: acaa2.
6) 3-Oxohexanoyl-CoA <=> (S)-Hydroxyhexanoyl-CoA. (S)-Hydroxyhexanoyl-CoA + NAD+ <=> 3-Oxohexanoyl-CoA + NADH + H+ (R04748, EC 1.1.1.211, 1.1.1.35). Catalysed by 3-hydroxyacyl-CoA dehydrogenase: hadh; enoyl-CoA hydratase / long-chain 3-hydroxyacyl-CoA dehydrogenase: hadhab.
7) (S)-Hydroxyhexanoyl-CoA <=> trans-Hex-2-enoyl-CoA. (S)-Hydroxyhexanoyl-CoA <=> trans-Hex-2-enoyl-CoA + H2O (R04749, EC 4.2.1.17). Catalysed by enoyl-CoA hydratase: echs1; enoyl-CoA hydratase / long-chain 3-hydroxyacyl-CoA dehydrogenase: hadhab.
8) trans-Hex-2-enoyl-CoA => Hexanoyl-CoA. trans-Hex-2-enoyl-CoA + NADPH + H+ <=> Hexanoyl-CoA + NADP+ (R06985, EC 1.3.1.38). Catalysed by mitochondrial enoyl-[acyl-carrier protein] reductase / trans-2-enoyl-CoA reductase: mecr.
9) Hexanoyl-CoA + Acetyl-CoA => 3-Oxooctanoyl-CoA. Hexanoyl-CoA + Acetyl-CoA <=> CoA + 3-Oxooctanoyl-CoA (R04747, EC 2.3.1.16). Catalysed by acetyl-CoA acyltransferase 2: acaa2.
10) 3-Oxooctanoyl-CoA <=> (S)-3-Hydroxyoctanoyl-CoA. (S)-3-Hydroxyoctanoyl-CoA + NAD+ <=> 3-Oxooctanoyl-CoA + NADH + H+ (R04745, EC 1.1.1.211, 1.1.1.35). Catalysed by 3-hydroxyacyl-CoA dehydrogenase: hadh; enoyl-CoA hydratase / long-chain 3-hydroxyacyl-CoA dehydrogenase: hadhab.
11) (S)-3-Hydroxyoctanoyl-CoA <=> trans-Oct-2-enoyl-CoA. (S)-3-Hydroxyoctanoyl-CoA <=> trans-Oct-2-enoyl-CoA + H2O (R04746, EC 4.2.1.17). Catalysed by enoyl-CoA hydratase: echs1; enoyl-CoA hydratase / long-chain 3-hydroxyacyl-CoA dehydrogenase: hadhab.
12) trans-Oct-2-enoyl-CoA => Octanoyl-CoA. Octanoyl-CoA + NADP+ <=> trans-Oct-2-enoyl-CoA + NADPH + H+ (R03776, EC 1.3.1.38). Catalysed by mitochondrial enoyl-[acyl-carrier protein] reductase / trans-2-enoyl-CoA reductase: mecr.
13) Octanoyl-CoA + Acetyl-CoA => 3-Oxodecanoyl-CoA. Octanoyl-CoA + Acetyl-CoA <=> CoA + 3-Oxodecanoyl-CoA (R03778, EC 2.3.1.16). Catalysed by acetyl-CoA acyltransferase 2: acaa2.
14) 3-Oxodecanoyl-CoA <=> (S)-Hydroxydecanoyl-CoA. (S)-Hydroxydecanoyl-CoA + NAD+ <=> 3-Oxodecanoyl-CoA + NADH + H+ (R04743, EC 1.1.1.211, 1.1.1.35). Catalysed by 3-hydroxyacyl-CoA dehydrogenase: hadh; enoyl-CoA hydratase / long-chain 3-hydroxyacyl-CoA dehydrogenase: hadhab.
15) (S)-Hydroxydecanoyl-CoA <=> trans-Dec-2-enoyl-CoA. (S)-Hydroxydecanoyl-CoA <=> trans-Dec-2-enoyl-CoA + H2O (R04744, EC 4.2.1.17). Catalysed by enoyl-CoA hydratase: echs1; enoyl-CoA hydratase / long-chain 3-hydroxyacyl-CoA dehydrogenase: hadhab.
16) trans-Dec-2-enoyl-CoA => Decanoyl-CoA. Decanoyl-CoA + NADP+ <=> trans-Dec-2-enoyl-CoA + NADPH + H+ (R04753, EC 1.3.1.38). Catalysed by mitochondrial enoyl-[acyl-carrier protein] reductase / trans-2-enoyl-CoA reductase: mecr.
17) Decanoyl-CoA + Acetyl-CoA => 3-Oxododecanoyl-CoA. Decanoyl-CoA + Acetyl-CoA <=> CoA + 3-Oxododecanoyl-CoA (R04742, EC 2.3.1.16). Catalysed by acetyl-CoA acyltransferase 2: acaa2.
18) 3-Oxododecanoyl-CoA <=> (S)-3-Hydroxydodecanoyl-CoA. (S)-3-Hydroxydodecanoyl-CoA + NAD+ <=> 3-Oxododecanoyl-CoA + NADH + H+ (R04741, EC 1.1.1.211, 1.1.1.35). Catalysed by 3-hydroxyacyl-CoA dehydrogenase: hadh; enoyl-CoA hydratase / long-chain 3-hydroxyacyl-CoA dehydrogenase: hadhab.
19) (S)-3-Hydroxydodecanoyl-CoA <=> 2-trans-Dodecenoyl-CoA. (S)-3-Hydroxydodecanoyl-CoA <=> 2-trans-Dodecenoyl-CoA + H2O (R04170, EC 4.2.1.17). Catalysed by enoyl-CoA hydratase: echs1; enoyl-CoA hydratase / long-chain 3-hydroxyacyl-CoA dehydrogenase: hadhab.
20) 2-trans-Dodecenoyl-CoA => Lauroyl-CoA. Lauroyl-CoA + NADP+ <=> 2-trans-Dodecenoyl-CoA + NADPH + H+ (R03856, EC 1.3.1.38). Catalysed by mitochondrial enoyl-[acyl-carrier protein] reductase / trans-2-enoyl-CoA reductase: mecr.
21) Lauroyl-CoA + Acetyl-CoA => 3-Oxotetradecanoyl-CoA. Lauroyl-CoA + Acetyl-CoA <=> CoA + 3-Oxotetradecanoyl-CoA (R03858, EC 2.3.1.16). Catalysed by acetyl-CoA acyltransferase 2: acaa2.
22) 3-Oxotetradecanoyl-CoA <=> (S)-3-Hydroxytetradecanoyl-CoA. (S)-3-Hydroxytetradecanoyl-CoA + NAD+ <=> 3-Oxotetradecanoyl-CoA + NADH (R04739, EC 1.1.1.211, 1.1.1.35). Catalysed by 3-hydroxyacyl-CoA dehydrogenase: hadh; enoyl-CoA hydratase / long-chain 3-hydroxyacyl-CoA dehydrogenase: hadhab.
23) (S)-3-Hydroxytetradecanoyl-CoA <=> trans-Tetradec-2-enoyl-CoA. (S)-3-Hydroxytetradecanoyl-CoA <=> trans-Tetradec-2-enoyl-CoA + H2O (R04740, EC 4.2.1.17). Catalysed by enoyl-CoA hydratase: echs1; enoyl-CoA hydratase / long-chain 3-hydroxyacyl-CoA dehydrogenase: hadhab.
24) trans-Tetradec-2-enoyl-CoA => Tetradecanoyl-CoA. Tetradecanoyl-CoA + NADP+ <=> trans-Tetradec-2-enoyl-CoA + NADPH + H+ (R03989, EC 1.3.1.38). Catalysed by mitochondrial enoyl-[acyl-carrier protein] reductase / trans-2-enoyl-CoA reductase: mecr.
25) Tetradecanoyl-CoA + Acetyl-CoA => 3-Oxopalmitoyl-CoA. Tetradecanoyl-CoA + Acetyl-CoA <=> CoA + 3-Oxopalmitoyl-CoA (R03991, EC 2.3.1.16). Catalysed by acetyl-CoA acyltransferase 2: acaa2.
26) 3-Oxopalmitoyl-CoA <=> (S)-3-Hydroxyhexadecanoyl-CoA. (S)-3-Hydroxyhexadecanoyl-CoA + NAD+ <=> 3-Oxopalmitoyl-CoA + NADH + H+ (R04737, EC 1.1.1.211, 1.1.1.35). Catalysed by 3-hydroxyacyl-CoA dehydrogenase: hadh; enoyl-CoA hydratase / long-chain 3-hydroxyacyl-CoA dehydrogenase: hadhab.
27) (S)-3-Hydroxyhexadecanoyl-CoA <=> trans-Hexadec-2-enoyl-CoA. (S)-3-Hydroxyhexadecanoyl-CoA <=> trans-Hexadec-2-enoyl-CoA + H2O (R04738, EC 4.2.1.17). Catalysed by enoyl-CoA hydratase: echs1; enoyl-CoA hydratase / long-chain 3-hydroxyacyl-CoA dehydrogenase: hadhab.
28) trans-Hexadec-2-enoyl-CoA => Palmitoyl-CoA. Palmitoyl-CoA + NADP+ <=> trans-Hexadec-2-enoyl-CoA + NADPH + H+ (R01278, EC 1.3.1.38). Catalysed by mitochondrial enoyl-[acyl-carrier protein] reductase / trans-2-enoyl-CoA reductase: mecr.

Further reactions:
* Palmitoyl-CoA => Hexadecanoic acid. Palmitoyl-CoA + H2O <=> CoA + Hexadecanoic acid (R01274, EC 3.1.2.2, 3.1.2.22). Catalysed by palmitoyl-protein thioesterase: 144519278, ppt1 (144528645), ppt2b (144529032); acyl-coenzyme A thioesterase 7: acot7 (144520719).
* Malonyl-CoA + Very-long-chain acyl-CoA => Very-long-chain 3-oxoacyl-CoA. Very-long-chain acyl-CoA + Malonyl-CoA <=> Very-long-chain 3-oxoacyl-CoA + CO2 + CoA (R10825, EC 2.3.1.199). Catalysed by elongation of very long chain fatty acids protein 4: elovl4a (144519930), elovl8b (144523539), 144533552; elongation of very long chain fatty acids protein 7: elovl7a (144518333).
* Very-long-chain 3-oxoacyl-CoA => Very-long-chain (3R)-3-hydroxyacyl-CoA. Very-long-chain (3R)-3-hydroxyacyl-CoA + NADP+ <=> Very-long-chain 3-oxoacyl-CoA + NADPH + H+ (R10826, EC 1.1.1.330). Catalysed by 17beta-estradiol 17-dehydrogenase / very-long-chain 3-oxoacyl-CoA reductase: hsd17b12a (144521925), hsd17b12b (144526876).
* Very-long-chain (3R)-3-hydroxyacyl-CoA => Very-long-chain trans-2,3-dehydroacyl-CoA. Very-long-chain (3R)-3-hydroxyacyl-CoA <=> Very-long-chain trans-2,3-dehydroacyl-CoA + H2O (R10827, EC 4.2.1.134). Catalysed by very-long-chain (3R)-3-hydroxyacyl-CoA dehydratase: 144520248, hacd3 (144522177), hacd2 (144525528), hacd1 (144537152).
* Very-long-chain trans-2,3-dehydroacyl-CoA => Long-chain acyl-CoA. Very-long-chain acyl-CoA + NADP+ <=> Very-long-chain trans-2,3-dehydroacyl-CoA + NADPH + H+ (R10828, EC 1.3.1.93). Catalysed by very-long-chain enoyl-CoA reductase: tecra (144530214), tecrb (144535624), tecrl2a (144537154).
* Long-chain acyl-CoA => Long-chain fatty acid. Long-chain acyl-CoA + H2O <=> Long-chain fatty acid + CoA (R09450, EC 3.1.2.2). Catalysed by acyl-coenzyme A thioesterase 7: acot7; acyl-coenzyme A thioesterase MBLAC2: mblac2 (144518698).

Modules complete in this genome:
* Fatty acid elongation in endoplasmic reticulum (M00415)
* Fatty acid elongation in mitochondria (M00085)
